Streptomycin biosynthesis in unclassified Lachnospiraceae (metagenomic species pangenome msp_1123)
Subsystem of Gut microbiome atlas model msp_1123, a genome-scale metabolic model of unclassified Lachnospiraceae (metagenomic species pangenome msp_1123). It holds 7 reactions.
The model file names no subsystems; reactions are grouped by the subsystem or pathway that their identifiers have in BiGG, VMH, KEGG or MetaCyc, so a group may be only a fragment of its pathway.

1. ATP:D-glucose 6-phosphotransferase, EC 2.7.1.1, 2.7.1.2
   ATP + D-Glucose => ADP + D-glucose-6-phosphate  (cytosol)

2. myo-Inositol:NAD+ 2-oxidoreductase, EC 1.1.1.18
   NADH + H+ + 2-Inosose => NAD + L-Inositol  (cytosol)

3. 1D-myo-Inositol 3-phosphate phosphahydrolase, EC 3.1.3.25
   H2O + Inositol 3-phosphate => Phosphate + H+ + L-Inositol  (cytosol)

4. dTTP:alpha-D-glucose-1-phosphate thymidylyltransferase, EC 2.7.7.24, 2.7.7.33
   Glucose-1-phosphate + TTP <=> PPi + dTDPglucose  (cytosol)

5. dTDPglucose 4,6-hydro-lyase, EC 4.2.1.46
   dTDPglucose => H2O + dTDP-4-oxo-6-deoxy-D-glucose  (cytosol)

6. dTDP-4-dehydro-6-deoxy-D-glucose 3,5-epimerase, EC 5.1.3.13
   dTDP-4-oxo-6-deoxy-D-glucose <=> dTDP-4-oxo-L-rhamnose  (cytosol)

7. dTDP-6-deoxy-L-mannose:NADP+ 4-oxidoreductase, EC 1.1.1.133
   NADPH + H+ + dTDP-4-oxo-L-rhamnose => NADP + dTDP-rhamnose  (cytosol)